Organism: Gossypium hirsutum
Source: MapMan bin assignment (PLAZA 5.0)

Genes assigned to this bin (2):
- Gohir.D11G214800
- Gohir.A11G208700

MapMan bin: Cytoskeleton organisation > microfilament network > actin polymerisation > SCAR/WAVE ARP2/3-activating complex > component BRK1
Identifier: 20.2.2.2.3
Parent bin: Cytoskeleton organisation > microfilament network > actin polymerisation > SCAR/WAVE ARP2/3-activating complex
